Carnitine biosynthesis in Zancudomyces culisetae

Class: Amine and polyamine biosynthesis. Proteins placed by automatic annotation (unreviewed entries).

Other members. Genes: AX774_g1443 (A0A1R1PVS4)
